MapMan bin: Nutrient uptake > metal homeostasis > copper > regulation
Species: Daucus carota
Database: MapMan bin assignment (PLAZA 5.0)
Identifier: 25.4.3.1
Parent bin: Nutrient uptake > metal homeostasis > copper
Child terms with annotated genes: Nutrient uptake > metal homeostasis > copper > regulation > copper homeostasis regulator (SPL7) (1); Nutrient uptake > metal homeostasis > copper > regulation > copper homeostasis co-regulator (KIN17) (2); Nutrient uptake > metal homeostasis > copper > regulation > bHLH-Ib-class iron/copper homeostasis regulator (3)

Nutrient uptake > metal homeostasis > copper > regulation > copper homeostasis regulator (SPL7) (1):
DCAR_023275

Nutrient uptake > metal homeostasis > copper > regulation > copper homeostasis co-regulator (KIN17) (2):
DCAR_001936, DCAR_027848

Nutrient uptake > metal homeostasis > copper > regulation > bHLH-Ib-class iron/copper homeostasis regulator (3):
- DCAR_020561
- DCAR_020568
- DCAR_020569
